Organism: Marchantia polymorpha
Source: MapMan bin assignment (MapMan store resource 538)

Complex (22):
mapoly0001s0025, mapoly0008s0015, mapoly0011s0076, mapoly0026s0025, mapoly0052s0039, mapoly0057s0073, mapoly0057s0082, mapoly0057s0083, mapoly0068s0047, mapoly0068s0071, mapoly0068s0087, mapoly0139s0012, mapoly0199s0012, mapoly0199s0013, mapoly0199s0014, mapoly0199s0015, mapoly0199s0016, mapoly0199s0017, mapoly0199s0018, mapoly0199s0019, mapoly0199s0020, mapoly0371s0001

Complex (26):
mapoly0001s0109, mapoly0006s0055, mapoly0032s0111, mapoly0056s0040, mapoly0058s0006, mapoly0058s0007, mapoly0083s0047, mapoly0091s0009, mapoly0093s0016, mapoly0094s0007, mapoly0111s0017, mapoly0115s0030, yp_009479590.1, yp_009479604.1, yp_009479605.1, yp_009479609.1, yp_009479612.1, yp_009479613.1, yp_009479614.1, yp_009479631.1, yp_009479632.1, yp_009479633.1, yp_009479634.1, yp_009479642.1, yp_009479643.1,
yp_009479645.1

Assembly (24):
mapoly0001s0043, mapoly0001s0169, mapoly0001s0532, mapoly0002s0242, mapoly0013s0111, mapoly0020s0149, mapoly0022s0049, mapoly0023s0120, mapoly0029s0024, mapoly0032s0089, mapoly0038s0061, mapoly0042s0085, mapoly0043s0097, mapoly0049s0056, mapoly0065s0010, mapoly0068s0066, mapoly0068s0106, mapoly0079s0006, mapoly0083s0037, mapoly0151s0005, mapoly0156s0027, mapoly0164s0015, yp_009479601.1, yp_009479644.1

Repair and reassembly cycle (35):
mapoly0001s0360, mapoly0004s0074, mapoly0004s0075, mapoly0004s0163, mapoly0004s0164, mapoly0005s0157, mapoly0020s0152, mapoly0021s0018, mapoly0040s0096, mapoly0041s0136, mapoly0041s0137, mapoly0041s0138, mapoly0041s0139, mapoly0041s0141, mapoly0041s0142, mapoly0041s0143, mapoly0041s0144, mapoly0041s0145, mapoly0047s0106, mapoly0047s0108, mapoly0050s0051, mapoly0050s0052, mapoly0050s0053, mapoly0058s0013, mapoly0091s0078,
mapoly0091s0079, mapoly0091s0080, mapoly0091s0081, mapoly0101s0039, mapoly0105s0038, mapoly0116s0014, mapoly0169s0024, mapoly0278s0004, mapoly0278s0005, mapoly0278s0006

Photosynthetic acclimation (28):
mapoly0002s0304 mapoly0107s0029 mapoly0007s0090 mapoly0091s0076 mapoly0111s0018 mapoly0522s0001 mapoly0010s0206 mapoly0028s0084 mapoly0166s0017 mapoly0043s0078 mapoly0009s0023 mapoly0009s0197 mapoly0019s0052 mapoly0142s0029 mapoly0071s0101 mapoly0007s0046 mapoly0045s0082 mapoly0124s0027 yp_009479629.1 mapoly0111s0023 mapoly0091s0069 mapoly0115s0028 mapoly0099s0035 mapoly0006s0145 mapoly0013s0199
mapoly0105s0011 mapoly0066s0016 mapoly0096s0016

MapMan bin: Photosynthesis > photophosphorylation > photosystem II
Identifier: 1.1.1
Parent bin: Photosynthesis > photophosphorylation
Child terms with annotated genes: Photosynthesis > photophosphorylation > photosystem II > LHC-II complex (22); Photosynthesis > photophosphorylation > photosystem II > PS-II complex (26); Photosynthesis > photophosphorylation > photosystem II > assembly (24); Photosynthesis > photophosphorylation > photosystem II > repair and reassembly cycle (35); Photosynthesis > photophosphorylation > photosystem II > photosynthetic acclimation (28)
